Organism: Rhizobacter terrae. Proteins placed by automatic annotation (unreviewed entries).

Other members. Genes: DZC73_07520 (A0A3N7HSJ7)

Pathway: nitrate reduction (assimilation) (nitrogen metabolism) in Rhizobacter terrae.
